LPS core biosynthesis in Rehaibacterium terrae

Class: Bacterial outer membrane biogenesis. Proteins placed by automatic annotation (unreviewed entries).

Member: lipid IVA 3-deoxy-D-manno-octulosonic acid transferase (EC 2.4.99.12). Genes: HNQ58_000697 (A0A7W8DCY7)
  lipid IVA (E. coli) + CMP-3-deoxy-beta-D-manno-octulosonate = alpha-Kdo-(2->6)-lipid IVA (E. coli) + CMP + H(+) [RHEA:28066]
Member: 3-deoxy-D-manno-octulosonic acid kinase (EC 2.7.1.166). Genes: kdkA (HNQ58_001146, A0A7W7XZE6)
  an alpha-Kdo-(2->6)-lipid IVA + ATP = a 4-O-phospho-alpha-Kdo-(2->6)-lipid IVA + ADP + H(+) [RHEA:74271]
